Pathway: Selenocompound metabolism - Capnocytophaga leadbetteri
KEGG pathway clk00450
Organism: Capnocytophaga leadbetteri (Prokaryotes > Bacteria > Bacteroidota > Capnocytophaga)
The steps and any description are KEGG's general ones. This genome's genes are matched to them by orthology.
Class: Metabolism > Metabolism of other amino acids

## Reactions
- L-Selenocysteine => L-Alanine + Hydrogen selenide. L-Selenocysteine + Reduced acceptor <=> Hydrogen selenide + L-Alanine + Acceptor (R03599, EC 4.4.1.16). Catalysed by cysteine desulfurase / selenocysteine lyase: CGC53_02290.
- Selenate => Adenylyl selenate. ATP + Selenate <=> Diphosphate + Adenylyl selenate (R04929, EC 2.7.7.4). Catalysed by sulfate adenylyltransferase subunit 1: CGC53_08810; sulfate adenylyltransferase subunit 2: CGC53_06400.
- L-Selenocystathionine => Selenohomocysteine. L-Selenocystathionine + H2O <=> Selenohomocysteine + Ammonia + Pyruvate (R04941, EC 4.4.1.13). Catalysed by cysteine-S-conjugate beta-lyase: CGC53_01030; cysteine-S-conjugate beta-lyase: CGC53_09230.
- Selenohomocysteine => L-Selenomethionine. Selenohomocysteine + 5-Methyltetrahydropteroyltri-L-glutamate <=> L-Selenomethionine + Tetrahydropteroyltri-L-glutamate (R09365, EC 2.1.1.14). Catalysed by 5-methyltetrahydropteroyltriglutamate--homocysteine methyltransferase: CGC53_08355.
- L-Selenomethionine => Selenomethionyl-tRNA(Met). ATP + L-Selenomethionine + tRNA(Met) <=> AMP + Diphosphate + Selenomethionyl-tRNA(Met) (R04773, EC 6.1.1.10). Catalysed by methionyl-tRNA synthetase: CGC53_09415.
- Selenite => Hydrogen selenide. Hydrogen selenide + 3 NADP+ + 3 H2O <=> Selenite + 3 NADPH + 5 H+ (R03596, EC 1.8.1.9). Catalysed by thioredoxin reductase (NADPH): trxB (CGC53_01705), CGC53_10395.
- Methylselenic acid => Methaneselenol. 2 NADPH + 2 H+ + Methylselenic acid <=> 2 NADP+ + 2 H2O + Methaneselenol (R09372, EC 1.8.1.9). Catalysed by thioredoxin reductase (NADPH): trxB, CGC53_10395.
